Nutrient uptake > sulfur assimilation > sulfite detoxification > sulfite oxidase
Chondrus crispus, MapMan bin assignment (Mercator4 X4, Ensembl Plants 39)

Identifier: 25.2.2.1
Parent bin: Nutrient uptake > sulfur assimilation > sulfite detoxification

Genes assigned to this bin (1):
- CHC_T00008628001 (Sulfite oxidase, Mitochondrial SUOX)
